A KEGG organism pathway
Organism: Vibrio cidicii (Prokaryotes > Bacteria > other Gammaproteobacteria > Vibrio)
The steps and any description are KEGG's general ones. This genome's genes are matched to them by orthology.
Only part of this genome's gene assignments is listed here.

Reactions:
* (S)-2-Hydroxyglutarate => 2-Oxoglutarate. (S)-2-Hydroxyglutarate + Quinone <=> 2-Oxoglutarate + Hydroquinone (R12217, EC 1.1.5.13). Catalysed by (S)-2-hydroxyglutarate dehydrogenase: lhgO (ACSEYT_18880).
* Crotonoyl-CoA => (S)-3-Hydroxybutanoyl-CoA. (S)-3-Hydroxybutanoyl-CoA <=> Crotonoyl-CoA + H2O (R03026, EC 4.2.1.17). Catalysed by 3-hydroxyacyl-CoA dehydrogenase / enoyl-CoA hydratase / 3-hydroxybutyryl-CoA epimerase: fadJ (ACSEYT_04190); 3-hydroxyacyl-CoA dehydrogenase / enoyl-CoA hydratase / 3-hydroxybutyryl-CoA epimerase / enoyl-CoA isomerase: fadB (ACSEYT_00105).
* (S)-3-Hydroxybutanoyl-CoA <=> Acetoacetyl-CoA. (S)-3-Hydroxybutanoyl-CoA + NAD+ <=> Acetoacetyl-CoA + NADH + H+ (R01975, EC 1.1.1.35). Catalysed by 3-hydroxyacyl-CoA dehydrogenase / enoyl-CoA hydratase / 3-hydroxybutyryl-CoA epimerase: fadJ; 3-hydroxyacyl-CoA dehydrogenase / enoyl-CoA hydratase / 3-hydroxybutyryl-CoA epimerase / enoyl-CoA isomerase: fadB.
* L-Lysine <=> D-Lysine (R00460, EC 5.1.1.10). Catalysed by amino-acid racemase: alr (ACSEYT_17445).
* [Dihydrolipoyllysine-residue succinyltransferase] S-glutaryldihydrolipoyllysine => Glutaryl-CoA. Glutaryl-CoA + Enzyme N6-(dihydrolipoyl)lysine <=> CoA + [Dihydrolipoyllysine-residue succinyltransferase] S-glutaryldihydrolipoyllysine (R02571, EC 2.3.1.61). Catalysed by 2-oxoglutarate dehydrogenase E2 component (dihydrolipoamide succinyltransferase): odhB (ACSEYT_10365).
* Enzyme N6-(dihydrolipoyl)lysine => Enzyme N6-(lipoyl)lysine. Enzyme N6-(dihydrolipoyl)lysine + NAD+ <=> Enzyme N6-(lipoyl)lysine + NADH + H+ (R07618, EC 1.8.1.4). Catalysed by dihydrolipoyl dehydrogenase: lpdA (ACSEYT_02775).

This pathway is Lysine degradation - Vibrio cidicii.
KEGG pathway vcid00310
Class: Metabolism > Amino acid metabolism
